Organism: Fragaria x ananassa
Source: PlantRegMap (part 5 of 7)
Method: promoter scan with the factor's binding motif, no further support

Genes with the motif in their promoter, continued:
FANhyb_rscf00000091.1.g00003.1, FANhyb_rscf00000091.1.g00009.1, FANhyb_rscf00000091.1.g00011.1, FANhyb_rscf00000092.1.g00001.1, FANhyb_rscf00000092.1.g00009.1, FANhyb_rscf00000092.1.g00010.1, FANhyb_rscf00000092.1.g00020.1, FANhyb_rscf00000093.1.g00005.1, FANhyb_rscf00000093.1.g00012.1, FANhyb_rscf00000093.1.g00013.1, FANhyb_rscf00000094.1.g00018.1, FANhyb_rscf00000094.1.g00019.1, FANhyb_rscf00000094.1.g00020.1, FANhyb_rscf00000094.1.g00025.1, FANhyb_rscf00000095.1.g00003.1, FANhyb_rscf00000095.1.g00004.1, FANhyb_rscf00000095.1.g00009.1, FANhyb_rscf00000095.1.g00013.1, FANhyb_rscf00000095.1.g00014.1, FANhyb_rscf00000095.1.g00015.1, FANhyb_rscf00000096.1.g00007.1, FANhyb_rscf00000096.1.g00017.1, FANhyb_rscf00000096.1.g00018.1, FANhyb_rscf00000096.1.g00020.1, FANhyb_rscf00000097.1.g00003.1,
FANhyb_rscf00000097.1.g00012.1, FANhyb_rscf00000098.1.g00004.1, FANhyb_rscf00000098.1.g00006.1, FANhyb_rscf00000098.1.g00008.1, FANhyb_rscf00000098.1.g00016.1, FANhyb_rscf00000098.1.g00024.1, FANhyb_rscf00000099.1.g00007.1, FANhyb_rscf00000100.1.g00001.1, FANhyb_rscf00000100.1.g00006.1, FANhyb_rscf00000100.1.g00009.1, FANhyb_rscf00000102.1.g00003.1, FANhyb_rscf00000102.1.g00010.1, FANhyb_rscf00000102.1.g00011.1, FANhyb_rscf00000102.1.g00012.1, FANhyb_rscf00000102.1.g00015.1, FANhyb_rscf00000102.1.g00017.1, FANhyb_rscf00000103.1.g00009.1, FANhyb_rscf00000104.1.g00004.1, FANhyb_rscf00000104.1.g00008.1, FANhyb_rscf00000104.1.g00011.1, FANhyb_rscf00000105.1.g00001.1, FANhyb_rscf00000105.1.g00005.1, FANhyb_rscf00000105.1.g00006.1, FANhyb_rscf00000105.1.g00014.1, FANhyb_rscf00000106.1.g00013.1,
FANhyb_rscf00000106.1.g00014.1, FANhyb_rscf00000106.1.g00020.1, FANhyb_rscf00000107.1.g00007.1, FANhyb_rscf00000107.1.g00008.1, FANhyb_rscf00000107.1.g00011.1, FANhyb_rscf00000107.1.g00013.1, FANhyb_rscf00000107.1.g00014.1, FANhyb_rscf00000107.1.g00017.1, FANhyb_rscf00000107.1.g00019.1, FANhyb_rscf00000108.1.g00007.1, FANhyb_rscf00000108.1.g00011.1, FANhyb_rscf00000108.1.g00015.1, FANhyb_rscf00000109.1.g00008.1, FANhyb_rscf00000109.1.g00018.1, FANhyb_rscf00000109.1.g00019.1, FANhyb_rscf00000109.1.g00020.1, FANhyb_rscf00000109.1.g00021.1, FANhyb_rscf00000109.1.g00022.1, FANhyb_rscf00000110.1.g00006.1, FANhyb_rscf00000110.1.g00007.1, FANhyb_rscf00000110.1.g00009.1, FANhyb_rscf00000112.1.g00011.1, FANhyb_rscf00000112.1.g00016.1, FANhyb_rscf00000112.1.g00017.1, FANhyb_rscf00000112.1.g00018.1,
FANhyb_rscf00000112.1.g00019.1, FANhyb_rscf00000113.1.g00003.1, FANhyb_rscf00000113.1.g00011.1, FANhyb_rscf00000114.1.g00017.1, FANhyb_rscf00000115.1.g00002.1, FANhyb_rscf00000115.1.g00010.1, FANhyb_rscf00000115.1.g00012.1, FANhyb_rscf00000115.1.g00013.1, FANhyb_rscf00000116.1.g00002.1, FANhyb_rscf00000116.1.g00003.1, FANhyb_rscf00000117.1.g00005.1, FANhyb_rscf00000117.1.g00011.1, FANhyb_rscf00000117.1.g00013.1, FANhyb_rscf00000118.1.g00002.1, FANhyb_rscf00000118.1.g00005.1, FANhyb_rscf00000119.1.g00018.1, FANhyb_rscf00000120.1.g00005.1, FANhyb_rscf00000120.1.g00007.1, FANhyb_rscf00000121.1.g00001.1, FANhyb_rscf00000121.1.g00002.1, FANhyb_rscf00000121.1.g00003.1, FANhyb_rscf00000122.1.g00002.1, FANhyb_rscf00000122.1.g00003.1, FANhyb_rscf00000122.1.g00005.1, FANhyb_rscf00000122.1.g00010.1,
FANhyb_rscf00000122.1.g00012.1, FANhyb_rscf00000122.1.g00016.1, FANhyb_rscf00000122.1.g00017.1, FANhyb_rscf00000122.1.g00018.1, FANhyb_rscf00000123.1.g00003.1, FANhyb_rscf00000123.1.g00004.1, FANhyb_rscf00000123.1.g00014.1, FANhyb_rscf00000123.1.g00015.1, FANhyb_rscf00000124.1.g00003.1, FANhyb_rscf00000124.1.g00009.1, FANhyb_rscf00000124.1.g00010.1, FANhyb_rscf00000125.1.g00002.1, FANhyb_rscf00000125.1.g00005.1, FANhyb_rscf00000125.1.g00006.1, FANhyb_rscf00000125.1.g00008.1, FANhyb_rscf00000125.1.g00009.1, FANhyb_rscf00000126.1.g00012.1, FANhyb_rscf00000127.1.g00003.1, FANhyb_rscf00000127.1.g00004.1, FANhyb_rscf00000128.1.g00004.1, FANhyb_rscf00000128.1.g00014.1, FANhyb_rscf00000129.1.g00006.1, FANhyb_rscf00000129.1.g00016.1, FANhyb_rscf00000129.1.g00022.1, FANhyb_rscf00000130.1.g00002.1,
FANhyb_rscf00000130.1.g00010.1, FANhyb_rscf00000131.1.g00010.1, FANhyb_rscf00000131.1.g00019.1, FANhyb_rscf00000132.1.g00006.1, FANhyb_rscf00000132.1.g00011.1, FANhyb_rscf00000133.1.g00002.1, FANhyb_rscf00000133.1.g00006.1, FANhyb_rscf00000133.1.g00010.1, FANhyb_rscf00000133.1.g00014.1, FANhyb_rscf00000133.1.g00015.1, FANhyb_rscf00000134.1.g00001.1, FANhyb_rscf00000134.1.g00004.1, FANhyb_rscf00000134.1.g00005.1, FANhyb_rscf00000134.1.g00009.1, FANhyb_rscf00000134.1.g00012.1, FANhyb_rscf00000134.1.g00015.1, FANhyb_rscf00000134.1.g00019.1, FANhyb_rscf00000135.1.g00008.1, FANhyb_rscf00000135.1.g00011.1, FANhyb_rscf00000135.1.g00015.1, FANhyb_rscf00000137.1.g00007.1, FANhyb_rscf00000137.1.g00010.1, FANhyb_rscf00000139.1.g00001.1, FANhyb_rscf00000139.1.g00004.1, FANhyb_rscf00000139.1.g00005.1,
FANhyb_rscf00000139.1.g00006.1, FANhyb_rscf00000139.1.g00008.1, FANhyb_rscf00000139.1.g00014.1, FANhyb_rscf00000140.1.g00005.1, FANhyb_rscf00000140.1.g00009.1, FANhyb_rscf00000140.1.g00011.1, FANhyb_rscf00000141.1.g00002.1, FANhyb_rscf00000141.1.g00015.1, FANhyb_rscf00000142.1.g00002.1, FANhyb_rscf00000142.1.g00008.1, FANhyb_rscf00000142.1.g00009.1, FANhyb_rscf00000142.1.g00014.1, FANhyb_rscf00000142.1.g00017.1, FANhyb_rscf00000142.1.g00018.1, FANhyb_rscf00000142.1.g00019.1, FANhyb_rscf00000142.1.g00020.1, FANhyb_rscf00000143.1.g00003.1, FANhyb_rscf00000144.1.g00010.1, FANhyb_rscf00000145.1.g00005.1, FANhyb_rscf00000146.1.g00010.1, FANhyb_rscf00000147.1.g00004.1, FANhyb_rscf00000148.1.g00005.1, FANhyb_rscf00000148.1.g00006.1, FANhyb_rscf00000148.1.g00012.1, FANhyb_rscf00000148.1.g00013.1,
FANhyb_rscf00000148.1.g00014.1, FANhyb_rscf00000149.1.g00008.1, FANhyb_rscf00000149.1.g00017.1, FANhyb_rscf00000150.1.g00005.1, FANhyb_rscf00000150.1.g00006.1, FANhyb_rscf00000150.1.g00007.1, FANhyb_rscf00000151.1.g00003.1, FANhyb_rscf00000151.1.g00009.1, FANhyb_rscf00000151.1.g00015.1, FANhyb_rscf00000151.1.g00016.1, FANhyb_rscf00000151.1.g00017.1, FANhyb_rscf00000152.1.g00001.1, FANhyb_rscf00000152.1.g00006.1, FANhyb_rscf00000154.1.g00004.1, FANhyb_rscf00000154.1.g00014.1, FANhyb_rscf00000154.1.g00018.1, FANhyb_rscf00000155.1.g00003.1, FANhyb_rscf00000155.1.g00007.1, FANhyb_rscf00000155.1.g00008.1, FANhyb_rscf00000156.1.g00009.1, FANhyb_rscf00000157.1.g00008.1, FANhyb_rscf00000157.1.g00009.1, FANhyb_rscf00000157.1.g00010.1, FANhyb_rscf00000157.1.g00016.1, FANhyb_rscf00000158.1.g00002.1,
FANhyb_rscf00000158.1.g00003.1, FANhyb_rscf00000158.1.g00005.1, FANhyb_rscf00000158.1.g00008.1, FANhyb_rscf00000158.1.g00009.1, FANhyb_rscf00000160.1.g00003.1, FANhyb_rscf00000160.1.g00004.1, FANhyb_rscf00000160.1.g00005.1, FANhyb_rscf00000160.1.g00008.1, FANhyb_rscf00000161.1.g00003.1, FANhyb_rscf00000161.1.g00014.1, FANhyb_rscf00000161.1.g00016.1, FANhyb_rscf00000162.1.g00002.1, FANhyb_rscf00000162.1.g00003.1, FANhyb_rscf00000162.1.g00004.1, FANhyb_rscf00000162.1.g00007.1, FANhyb_rscf00000162.1.g00013.1, FANhyb_rscf00000162.1.g00015.1, FANhyb_rscf00000163.1.g00006.1, FANhyb_rscf00000163.1.g00009.1, FANhyb_rscf00000163.1.g00017.1, FANhyb_rscf00000163.1.g00018.1, FANhyb_rscf00000163.1.g00019.1, FANhyb_rscf00000164.1.g00001.1, FANhyb_rscf00000164.1.g00010.1, FANhyb_rscf00000164.1.g00019.1,
FANhyb_rscf00000164.1.g00020.1, FANhyb_rscf00000166.1.g00002.1, FANhyb_rscf00000166.1.g00008.1, FANhyb_rscf00000166.1.g00009.1, FANhyb_rscf00000166.1.g00011.1, FANhyb_rscf00000166.1.g00014.1, FANhyb_rscf00000166.1.g00018.1, FANhyb_rscf00000166.1.g00019.1, FANhyb_rscf00000167.1.g00007.1, FANhyb_rscf00000167.1.g00008.1, FANhyb_rscf00000168.1.g00002.1, FANhyb_rscf00000168.1.g00004.1, FANhyb_rscf00000168.1.g00005.1, FANhyb_rscf00000168.1.g00007.1, FANhyb_rscf00000169.1.g00004.1, FANhyb_rscf00000169.1.g00009.1, FANhyb_rscf00000169.1.g00010.1, FANhyb_rscf00000170.1.g00007.1, FANhyb_rscf00000170.1.g00008.1, FANhyb_rscf00000170.1.g00009.1, FANhyb_rscf00000171.1.g00007.1, FANhyb_rscf00000172.1.g00010.1, FANhyb_rscf00000172.1.g00017.1, FANhyb_rscf00000173.1.g00014.1, FANhyb_rscf00000174.1.g00004.1,
FANhyb_rscf00000174.1.g00010.1, FANhyb_rscf00000175.1.g00005.1, FANhyb_rscf00000175.1.g00012.1, FANhyb_rscf00000175.1.g00013.1, FANhyb_rscf00000176.1.g00003.1, FANhyb_rscf00000176.1.g00006.1, FANhyb_rscf00000176.1.g00015.1, FANhyb_rscf00000177.1.g00002.1, FANhyb_rscf00000177.1.g00004.1, FANhyb_rscf00000177.1.g00005.1, FANhyb_rscf00000177.1.g00009.1, FANhyb_rscf00000177.1.g00010.1, FANhyb_rscf00000177.1.g00013.1, FANhyb_rscf00000178.1.g00006.1, FANhyb_rscf00000178.1.g00008.1, FANhyb_rscf00000179.1.g00001.1, FANhyb_rscf00000179.1.g00006.1, FANhyb_rscf00000180.1.g00007.1, FANhyb_rscf00000180.1.g00011.1, FANhyb_rscf00000180.1.g00013.1, FANhyb_rscf00000181.1.g00002.1, FANhyb_rscf00000181.1.g00007.1, FANhyb_rscf00000182.1.g00010.1, FANhyb_rscf00000183.1.g00003.1, FANhyb_rscf00000183.1.g00005.1,
FANhyb_rscf00000183.1.g00010.1, FANhyb_rscf00000183.1.g00011.1, FANhyb_rscf00000184.1.g00009.1, FANhyb_rscf00000184.1.g00013.1, FANhyb_rscf00000185.1.g00015.1, FANhyb_rscf00000187.1.g00003.1, FANhyb_rscf00000187.1.g00004.1, FANhyb_rscf00000187.1.g00016.1, FANhyb_rscf00000187.1.g00019.1, FANhyb_rscf00000187.1.g00020.1, FANhyb_rscf00000188.1.g00007.1, FANhyb_rscf00000189.1.g00010.1, FANhyb_rscf00000189.1.g00012.1, FANhyb_rscf00000189.1.g00013.1, FANhyb_rscf00000190.1.g00001.1, FANhyb_rscf00000190.1.g00002.1, FANhyb_rscf00000190.1.g00003.1, FANhyb_rscf00000190.1.g00008.1, FANhyb_rscf00000191.1.g00004.1, FANhyb_rscf00000191.1.g00011.1, FANhyb_rscf00000191.1.g00015.1, FANhyb_rscf00000192.1.g00008.1, FANhyb_rscf00000192.1.g00015.1, FANhyb_rscf00000192.1.g00019.1, FANhyb_rscf00000192.1.g00022.1,
FANhyb_rscf00000193.1.g00006.1, FANhyb_rscf00000193.1.g00007.1, FANhyb_rscf00000193.1.g00011.1, FANhyb_rscf00000194.1.g00008.1, FANhyb_rscf00000194.1.g00009.1, FANhyb_rscf00000195.1.g00004.1, FANhyb_rscf00000195.1.g00013.1, FANhyb_rscf00000195.1.g00014.1, FANhyb_rscf00000196.1.g00009.1, FANhyb_rscf00000196.1.g00011.1, FANhyb_rscf00000196.1.g00012.1, FANhyb_rscf00000196.1.g00016.1, FANhyb_rscf00000197.1.g00012.1, FANhyb_rscf00000199.1.g00004.1, FANhyb_rscf00000199.1.g00005.1, FANhyb_rscf00000200.1.g00003.1, FANhyb_rscf00000200.1.g00005.1, FANhyb_rscf00000200.1.g00011.1, FANhyb_rscf00000200.1.g00016.1, FANhyb_rscf00000200.1.g00018.1, FANhyb_rscf00000201.1.g00003.1, FANhyb_rscf00000201.1.g00004.1, FANhyb_rscf00000202.1.g00009.1, FANhyb_rscf00000202.1.g00014.1, FANhyb_rscf00000203.1.g00005.1,
FANhyb_rscf00000203.1.g00006.1, FANhyb_rscf00000203.1.g00011.1, FANhyb_rscf00000204.1.g00004.1, FANhyb_rscf00000204.1.g00007.1, FANhyb_rscf00000204.1.g00009.1, FANhyb_rscf00000205.1.g00006.1, FANhyb_rscf00000205.1.g00009.1, FANhyb_rscf00000205.1.g00012.1, FANhyb_rscf00000205.1.g00013.1, FANhyb_rscf00000206.1.g00009.1, FANhyb_rscf00000206.1.g00013.1, FANhyb_rscf00000206.1.g00015.1, FANhyb_rscf00000207.1.g00004.1, FANhyb_rscf00000207.1.g00009.1, FANhyb_rscf00000207.1.g00011.1, FANhyb_rscf00000207.1.g00014.1, FANhyb_rscf00000208.1.g00006.1, FANhyb_rscf00000209.1.g00003.1, FANhyb_rscf00000209.1.g00009.1, FANhyb_rscf00000209.1.g00015.1, FANhyb_rscf00000210.1.g00002.1, FANhyb_rscf00000210.1.g00004.1, FANhyb_rscf00000210.1.g00015.1, FANhyb_rscf00000210.1.g00016.1, FANhyb_rscf00000211.1.g00008.1,
FANhyb_rscf00000212.1.g00009.1, FANhyb_rscf00000212.1.g00018.1, FANhyb_rscf00000212.1.g00022.1, FANhyb_rscf00000213.1.g00003.1, FANhyb_rscf00000213.1.g00009.1, FANhyb_rscf00000214.1.g00004.1, FANhyb_rscf00000214.1.g00013.1, FANhyb_rscf00000214.1.g00014.1, FANhyb_rscf00000214.1.g00016.1, FANhyb_rscf00000215.1.g00002.1, FANhyb_rscf00000215.1.g00015.1, FANhyb_rscf00000215.1.g00017.1, FANhyb_rscf00000215.1.g00019.1, FANhyb_rscf00000216.1.g00012.1, FANhyb_rscf00000216.1.g00017.1, FANhyb_rscf00000217.1.g00006.1, FANhyb_rscf00000217.1.g00010.1, FANhyb_rscf00000218.1.g00005.1, FANhyb_rscf00000219.1.g00002.1, FANhyb_rscf00000219.1.g00005.1, FANhyb_rscf00000219.1.g00015.1, FANhyb_rscf00000220.1.g00007.1, FANhyb_rscf00000220.1.g00009.1, FANhyb_rscf00000220.1.g00012.1, FANhyb_rscf00000221.1.g00002.1,
FANhyb_rscf00000221.1.g00003.1, FANhyb_rscf00000221.1.g00005.1, FANhyb_rscf00000222.1.g00009.1, FANhyb_rscf00000222.1.g00013.1, FANhyb_rscf00000223.1.g00003.1, FANhyb_rscf00000223.1.g00012.1, FANhyb_rscf00000224.1.g00003.1, FANhyb_rscf00000224.1.g00006.1, FANhyb_rscf00000224.1.g00008.1, FANhyb_rscf00000224.1.g00011.1, FANhyb_rscf00000224.1.g00013.1, FANhyb_rscf00000224.1.g00016.1, FANhyb_rscf00000224.1.g00017.1, FANhyb_rscf00000225.1.g00002.1, FANhyb_rscf00000225.1.g00006.1, FANhyb_rscf00000226.1.g00005.1, FANhyb_rscf00000226.1.g00016.1, FANhyb_rscf00000227.1.g00012.1, FANhyb_rscf00000228.1.g00002.1, FANhyb_rscf00000228.1.g00006.1, FANhyb_rscf00000228.1.g00008.1, FANhyb_rscf00000229.1.g00001.1, FANhyb_rscf00000229.1.g00009.1, FANhyb_rscf00000229.1.g00013.1, FANhyb_rscf00000229.1.g00014.1,
FANhyb_rscf00000230.1.g00001.1, FANhyb_rscf00000230.1.g00013.1, FANhyb_rscf00000230.1.g00014.1, FANhyb_rscf00000231.1.g00008.1, FANhyb_rscf00000232.1.g00005.1, FANhyb_rscf00000232.1.g00006.1, FANhyb_rscf00000232.1.g00007.1, FANhyb_rscf00000233.1.g00003.1, FANhyb_rscf00000234.1.g00003.1, FANhyb_rscf00000234.1.g00005.1, FANhyb_rscf00000234.1.g00010.1, FANhyb_rscf00000234.1.g00012.1, FANhyb_rscf00000235.1.g00003.1, FANhyb_rscf00000235.1.g00007.1, FANhyb_rscf00000235.1.g00014.1, FANhyb_rscf00000236.1.g00004.1, FANhyb_rscf00000236.1.g00009.1, FANhyb_rscf00000237.1.g00010.1, FANhyb_rscf00000237.1.g00013.1, FANhyb_rscf00000238.1.g00002.1, FANhyb_rscf00000238.1.g00013.1, FANhyb_rscf00000239.1.g00014.1, FANhyb_rscf00000240.1.g00006.1, FANhyb_rscf00000240.1.g00011.1, FANhyb_rscf00000241.1.g00012.1,
FANhyb_rscf00000243.1.g00001.1, FANhyb_rscf00000243.1.g00006.1, FANhyb_rscf00000244.1.g00002.1, FANhyb_rscf00000244.1.g00007.1, FANhyb_rscf00000244.1.g00011.1, FANhyb_rscf00000244.1.g00012.1, FANhyb_rscf00000244.1.g00014.1, FANhyb_rscf00000245.1.g00011.1, FANhyb_rscf00000247.1.g00007.1, FANhyb_rscf00000248.1.g00011.1, FANhyb_rscf00000249.1.g00001.1, FANhyb_rscf00000249.1.g00005.1, FANhyb_rscf00000249.1.g00010.1, FANhyb_rscf00000250.1.g00007.1, FANhyb_rscf00000250.1.g00009.1, FANhyb_rscf00000250.1.g00010.1, FANhyb_rscf00000251.1.g00003.1, FANhyb_rscf00000252.1.g00002.1, FANhyb_rscf00000253.1.g00004.1, FANhyb_rscf00000253.1.g00005.1, FANhyb_rscf00000253.1.g00008.1, FANhyb_rscf00000253.1.g00012.1, FANhyb_rscf00000253.1.g00013.1, FANhyb_rscf00000254.1.g00003.1, FANhyb_rscf00000254.1.g00004.1,
FANhyb_rscf00000254.1.g00006.1, FANhyb_rscf00000254.1.g00012.1, FANhyb_rscf00000255.1.g00005.1, FANhyb_rscf00000255.1.g00007.1, FANhyb_rscf00000255.1.g00008.1, FANhyb_rscf00000255.1.g00011.1, FANhyb_rscf00000256.1.g00002.1, FANhyb_rscf00000256.1.g00003.1, FANhyb_rscf00000256.1.g00009.1, FANhyb_rscf00000256.1.g00011.1, FANhyb_rscf00000256.1.g00012.1, FANhyb_rscf00000257.1.g00004.1, FANhyb_rscf00000258.1.g00007.1, FANhyb_rscf00000259.1.g00009.1, FANhyb_rscf00000259.1.g00011.1, FANhyb_rscf00000260.1.g00004.1, FANhyb_rscf00000260.1.g00011.1, FANhyb_rscf00000261.1.g00004.1, FANhyb_rscf00000261.1.g00006.1, FANhyb_rscf00000262.1.g00012.1, FANhyb_rscf00000263.1.g00004.1, FANhyb_rscf00000263.1.g00008.1, FANhyb_rscf00000264.1.g00001.1, FANhyb_rscf00000264.1.g00002.1, FANhyb_rscf00000264.1.g00004.1,
FANhyb_rscf00000264.1.g00006.1, FANhyb_rscf00000264.1.g00007.1, FANhyb_rscf00000264.1.g00009.1, FANhyb_rscf00000264.1.g00012.1, FANhyb_rscf00000265.1.g00004.1, FANhyb_rscf00000265.1.g00006.1, FANhyb_rscf00000266.1.g00004.1, FANhyb_rscf00000266.1.g00008.1, FANhyb_rscf00000266.1.g00010.1, FANhyb_rscf00000266.1.g00012.1, FANhyb_rscf00000266.1.g00014.1, FANhyb_rscf00000267.1.g00006.1, FANhyb_rscf00000268.1.g00002.1, FANhyb_rscf00000268.1.g00011.1, FANhyb_rscf00000269.1.g00003.1, FANhyb_rscf00000269.1.g00007.1, FANhyb_rscf00000269.1.g00008.1, FANhyb_rscf00000269.1.g00009.1, FANhyb_rscf00000269.1.g00014.1, FANhyb_rscf00000270.1.g00002.1, FANhyb_rscf00000270.1.g00010.1, FANhyb_rscf00000270.1.g00015.1, FANhyb_rscf00000271.1.g00003.1, FANhyb_rscf00000271.1.g00006.1, FANhyb_rscf00000271.1.g00008.1,
FANhyb_rscf00000272.1.g00003.1, FANhyb_rscf00000272.1.g00004.1, FANhyb_rscf00000273.1.g00002.1, FANhyb_rscf00000273.1.g00007.1, FANhyb_rscf00000274.1.g00004.1, FANhyb_rscf00000274.1.g00005.1, FANhyb_rscf00000275.1.g00004.1, FANhyb_rscf00000276.1.g00004.1, FANhyb_rscf00000276.1.g00006.1, FANhyb_rscf00000276.1.g00011.1, FANhyb_rscf00000277.1.g00002.1, FANhyb_rscf00000277.1.g00003.1, FANhyb_rscf00000277.1.g00006.1, FANhyb_rscf00000277.1.g00007.1, FANhyb_rscf00000277.1.g00010.1, FANhyb_rscf00000277.1.g00012.1, FANhyb_rscf00000278.1.g00009.1, FANhyb_rscf00000279.1.g00007.1, FANhyb_rscf00000279.1.g00008.1, FANhyb_rscf00000279.1.g00010.1, FANhyb_rscf00000279.1.g00011.1, FANhyb_rscf00000279.1.g00012.1, FANhyb_rscf00000280.1.g00006.1, FANhyb_rscf00000280.1.g00009.1, FANhyb_rscf00000280.1.g00010.1,
FANhyb_rscf00000281.1.g00009.1, FANhyb_rscf00000282.1.g00007.1, FANhyb_rscf00000282.1.g00014.1, FANhyb_rscf00000283.1.g00004.1, FANhyb_rscf00000283.1.g00005.1, FANhyb_rscf00000283.1.g00011.1, FANhyb_rscf00000283.1.g00012.1, FANhyb_rscf00000284.1.g00005.1, FANhyb_rscf00000285.1.g00002.1, FANhyb_rscf00000285.1.g00010.1, FANhyb_rscf00000286.1.g00002.1, FANhyb_rscf00000286.1.g00003.1, FANhyb_rscf00000288.1.g00001.1, FANhyb_rscf00000288.1.g00010.1, FANhyb_rscf00000290.1.g00008.1, FANhyb_rscf00000291.1.g00009.1, FANhyb_rscf00000291.1.g00012.1, FANhyb_rscf00000292.1.g00004.1, FANhyb_rscf00000292.1.g00016.1, FANhyb_rscf00000293.1.g00004.1, FANhyb_rscf00000293.1.g00008.1, FANhyb_rscf00000294.1.g00002.1, FANhyb_rscf00000294.1.g00008.1, FANhyb_rscf00000294.1.g00009.1, FANhyb_rscf00000296.1.g00011.1,
FANhyb_rscf00000296.1.g00012.1, FANhyb_rscf00000297.1.g00004.1, FANhyb_rscf00000300.1.g00001.1, FANhyb_rscf00000300.1.g00015.1, FANhyb_rscf00000301.1.g00002.1, FANhyb_rscf00000301.1.g00004.1, FANhyb_rscf00000301.1.g00005.1, FANhyb_rscf00000302.1.g00007.1, FANhyb_rscf00000303.1.g00003.1, FANhyb_rscf00000304.1.g00001.1, FANhyb_rscf00000304.1.g00005.1, FANhyb_rscf00000305.1.g00001.1, FANhyb_rscf00000305.1.g00003.1, FANhyb_rscf00000305.1.g00004.1, FANhyb_rscf00000307.1.g00011.1, FANhyb_rscf00000308.1.g00008.1, FANhyb_rscf00000308.1.g00009.1, FANhyb_rscf00000310.1.g00002.1, FANhyb_rscf00000310.1.g00006.1, FANhyb_rscf00000310.1.g00016.1, FANhyb_rscf00000311.1.g00002.1, FANhyb_rscf00000311.1.g00004.1, FANhyb_rscf00000311.1.g00008.1, FANhyb_rscf00000311.1.g00010.1, FANhyb_rscf00000313.1.g00006.1,
FANhyb_rscf00000313.1.g00007.1, FANhyb_rscf00000313.1.g00014.1, FANhyb_rscf00000314.1.g00011.1, FANhyb_rscf00000314.1.g00012.1, FANhyb_rscf00000315.1.g00005.1, FANhyb_rscf00000315.1.g00006.1, FANhyb_rscf00000315.1.g00008.1, FANhyb_rscf00000315.1.g00009.1, FANhyb_rscf00000315.1.g00012.1, FANhyb_rscf00000318.1.g00009.1, FANhyb_rscf00000319.1.g00011.1, FANhyb_rscf00000320.1.g00005.1, FANhyb_rscf00000320.1.g00011.1, FANhyb_rscf00000321.1.g00002.1, FANhyb_rscf00000322.1.g00001.1, FANhyb_rscf00000322.1.g00002.1, FANhyb_rscf00000323.1.g00001.1, FANhyb_rscf00000323.1.g00008.1, FANhyb_rscf00000323.1.g00009.1, FANhyb_rscf00000323.1.g00012.1, FANhyb_rscf00000324.1.g00011.1, FANhyb_rscf00000326.1.g00004.1, FANhyb_rscf00000326.1.g00010.1, FANhyb_rscf00000327.1.g00009.1, FANhyb_rscf00000327.1.g00010.1,
FANhyb_rscf00000329.1.g00004.1, FANhyb_rscf00000329.1.g00007.1, FANhyb_rscf00000329.1.g00021.1, FANhyb_rscf00000330.1.g00012.1, FANhyb_rscf00000331.1.g00002.1, FANhyb_rscf00000331.1.g00004.1, FANhyb_rscf00000331.1.g00005.1, FANhyb_rscf00000331.1.g00008.1, FANhyb_rscf00000331.1.g00013.1, FANhyb_rscf00000333.1.g00005.1, FANhyb_rscf00000334.1.g00001.1, FANhyb_rscf00000334.1.g00003.1, FANhyb_rscf00000335.1.g00013.1, FANhyb_rscf00000338.1.g00007.1, FANhyb_rscf00000338.1.g00009.1, FANhyb_rscf00000339.1.g00003.1, FANhyb_rscf00000339.1.g00005.1, FANhyb_rscf00000339.1.g00006.1, FANhyb_rscf00000341.1.g00002.1, FANhyb_rscf00000341.1.g00004.1, FANhyb_rscf00000341.1.g00008.1, FANhyb_rscf00000342.1.g00007.1, FANhyb_rscf00000342.1.g00008.1, FANhyb_rscf00000343.1.g00010.1, FANhyb_rscf00000344.1.g00010.1,
FANhyb_rscf00000345.1.g00007.1, FANhyb_rscf00000346.1.g00009.1, FANhyb_rscf00000347.1.g00001.1, FANhyb_rscf00000348.1.g00004.1, FANhyb_rscf00000349.1.g00001.1, FANhyb_rscf00000350.1.g00003.1, FANhyb_rscf00000350.1.g00007.1, FANhyb_rscf00000351.1.g00004.1, FANhyb_rscf00000351.1.g00005.1, FANhyb_rscf00000351.1.g00008.1, FANhyb_rscf00000352.1.g00001.1, FANhyb_rscf00000352.1.g00004.1, FANhyb_rscf00000352.1.g00005.1, FANhyb_rscf00000352.1.g00008.1, FANhyb_rscf00000353.1.g00003.1, FANhyb_rscf00000353.1.g00005.1, FANhyb_rscf00000353.1.g00011.1, FANhyb_rscf00000354.1.g00004.1, FANhyb_rscf00000354.1.g00007.1, FANhyb_rscf00000354.1.g00011.1, FANhyb_rscf00000355.1.g00010.1, FANhyb_rscf00000356.1.g00013.1, FANhyb_rscf00000357.1.g00001.1, FANhyb_rscf00000357.1.g00003.1, FANhyb_rscf00000357.1.g00004.1,
FANhyb_rscf00000357.1.g00005.1, FANhyb_rscf00000357.1.g00011.1, FANhyb_rscf00000358.1.g00004.1, FANhyb_rscf00000359.1.g00004.1, FANhyb_rscf00000359.1.g00005.1, FANhyb_rscf00000359.1.g00009.1, FANhyb_rscf00000360.1.g00004.1, FANhyb_rscf00000360.1.g00005.1, FANhyb_rscf00000361.1.g00004.1, FANhyb_rscf00000361.1.g00007.1, FANhyb_rscf00000361.1.g00009.1, FANhyb_rscf00000364.1.g00003.1, FANhyb_rscf00000364.1.g00006.1, FANhyb_rscf00000364.1.g00008.1, FANhyb_rscf00000364.1.g00010.1, FANhyb_rscf00000365.1.g00002.1, FANhyb_rscf00000365.1.g00003.1, FANhyb_rscf00000365.1.g00005.1, FANhyb_rscf00000365.1.g00007.1, FANhyb_rscf00000365.1.g00008.1, FANhyb_rscf00000366.1.g00002.1, FANhyb_rscf00000370.1.g00007.1, FANhyb_rscf00000370.1.g00009.1, FANhyb_rscf00000370.1.g00010.1, FANhyb_rscf00000371.1.g00001.1,
FANhyb_rscf00000372.1.g00002.1, FANhyb_rscf00000372.1.g00003.1, FANhyb_rscf00000372.1.g00005.1, FANhyb_rscf00000372.1.g00013.1, FANhyb_rscf00000373.1.g00006.1, FANhyb_rscf00000374.1.g00003.1, FANhyb_rscf00000374.1.g00004.1, FANhyb_rscf00000375.1.g00003.1, FANhyb_rscf00000376.1.g00006.1, FANhyb_rscf00000377.1.g00001.1, FANhyb_rscf00000377.1.g00002.1, FANhyb_rscf00000378.1.g00007.1, FANhyb_rscf00000379.1.g00001.1, FANhyb_rscf00000380.1.g00004.1, FANhyb_rscf00000381.1.g00006.1, FANhyb_rscf00000381.1.g00007.1, FANhyb_rscf00000381.1.g00010.1, FANhyb_rscf00000382.1.g00003.1, FANhyb_rscf00000382.1.g00004.1, FANhyb_rscf00000382.1.g00005.1, FANhyb_rscf00000382.1.g00006.1, FANhyb_rscf00000382.1.g00009.1, FANhyb_rscf00000382.1.g00011.1, FANhyb_rscf00000383.1.g00001.1, FANhyb_rscf00000383.1.g00003.1,
FANhyb_rscf00000383.1.g00005.1, FANhyb_rscf00000384.1.g00001.1, FANhyb_rscf00000384.1.g00002.1, FANhyb_rscf00000386.1.g00011.1, FANhyb_rscf00000387.1.g00001.1, FANhyb_rscf00000387.1.g00008.1, FANhyb_rscf00000388.1.g00001.1, FANhyb_rscf00000388.1.g00002.1, FANhyb_rscf00000389.1.g00007.1, FANhyb_rscf00000390.1.g00006.1, FANhyb_rscf00000390.1.g00007.1, FANhyb_rscf00000391.1.g00005.1, FANhyb_rscf00000391.1.g00010.1, FANhyb_rscf00000391.1.g00011.1, FANhyb_rscf00000392.1.g00007.1, FANhyb_rscf00000392.1.g00008.1, FANhyb_rscf00000394.1.g00001.1, FANhyb_rscf00000394.1.g00006.1, FANhyb_rscf00000395.1.g00001.1, FANhyb_rscf00000395.1.g00002.1, FANhyb_rscf00000395.1.g00003.1, FANhyb_rscf00000395.1.g00005.1, FANhyb_rscf00000395.1.g00006.1, FANhyb_rscf00000397.1.g00002.1, FANhyb_rscf00000397.1.g00006.1,
FANhyb_rscf00000397.1.g00009.1, FANhyb_rscf00000398.1.g00002.1, FANhyb_rscf00000399.1.g00001.1, FANhyb_rscf00000399.1.g00011.1, FANhyb_rscf00000400.1.g00007.1, FANhyb_rscf00000401.1.g00002.1, FANhyb_rscf00000401.1.g00003.1, FANhyb_rscf00000402.1.g00002.1, FANhyb_rscf00000402.1.g00003.1, FANhyb_rscf00000402.1.g00005.1, FANhyb_rscf00000403.1.g00008.1, FANhyb_rscf00000404.1.g00002.1, FANhyb_rscf00000404.1.g00004.1, FANhyb_rscf00000404.1.g00009.1, FANhyb_rscf00000404.1.g00011.1, FANhyb_rscf00000405.1.g00005.1, FANhyb_rscf00000406.1.g00001.1, FANhyb_rscf00000406.1.g00003.1, FANhyb_rscf00000408.1.g00007.1, FANhyb_rscf00000409.1.g00004.1, FANhyb_rscf00000409.1.g00009.1, FANhyb_rscf00000410.1.g00002.1, FANhyb_rscf00000410.1.g00003.1, FANhyb_rscf00000410.1.g00007.1, FANhyb_rscf00000410.1.g00008.1,
FANhyb_rscf00000412.1.g00001.1, FANhyb_rscf00000412.1.g00009.1, FANhyb_rscf00000413.1.g00008.1, FANhyb_rscf00000413.1.g00012.1, FANhyb_rscf00000414.1.g00001.1, FANhyb_rscf00000414.1.g00010.1, FANhyb_rscf00000415.1.g00006.1, FANhyb_rscf00000416.1.g00009.1, FANhyb_rscf00000417.1.g00004.1, FANhyb_rscf00000421.1.g00006.1, FANhyb_rscf00000422.1.g00002.1, FANhyb_rscf00000423.1.g00009.1, FANhyb_rscf00000423.1.g00011.1, FANhyb_rscf00000424.1.g00001.1, FANhyb_rscf00000424.1.g00004.1, FANhyb_rscf00000424.1.g00008.1, FANhyb_rscf00000425.1.g00001.1, FANhyb_rscf00000425.1.g00006.1, FANhyb_rscf00000426.1.g00001.1, FANhyb_rscf00000426.1.g00006.1, FANhyb_rscf00000426.1.g00009.1, FANhyb_rscf00000426.1.g00010.1, FANhyb_rscf00000427.1.g00003.1, FANhyb_rscf00000428.1.g00004.1, FANhyb_rscf00000428.1.g00008.1,
FANhyb_rscf00000428.1.g00009.1, FANhyb_rscf00000429.1.g00004.1, FANhyb_rscf00000429.1.g00009.1, FANhyb_rscf00000429.1.g00013.1, FANhyb_rscf00000430.1.g00001.1, FANhyb_rscf00000431.1.g00007.1, FANhyb_rscf00000432.1.g00006.1, FANhyb_rscf00000432.1.g00007.1, FANhyb_rscf00000432.1.g00009.1, FANhyb_rscf00000432.1.g00010.1, FANhyb_rscf00000433.1.g00007.1, FANhyb_rscf00000434.1.g00007.1, FANhyb_rscf00000434.1.g00010.1, FANhyb_rscf00000435.1.g00001.1, FANhyb_rscf00000435.1.g00007.1, FANhyb_rscf00000435.1.g00009.1, FANhyb_rscf00000436.1.g00002.1, FANhyb_rscf00000436.1.g00008.1, FANhyb_rscf00000437.1.g00002.1, FANhyb_rscf00000437.1.g00004.1, FANhyb_rscf00000437.1.g00011.1, FANhyb_rscf00000439.1.g00005.1, FANhyb_rscf00000439.1.g00009.1, FANhyb_rscf00000445.1.g00002.1, FANhyb_rscf00000446.1.g00006.1,
FANhyb_rscf00000446.1.g00008.1, FANhyb_rscf00000446.1.g00011.1, FANhyb_rscf00000447.1.g00006.1, FANhyb_rscf00000447.1.g00007.1, FANhyb_rscf00000448.1.g00005.1, FANhyb_rscf00000449.1.g00007.1, FANhyb_rscf00000450.1.g00001.1, FANhyb_rscf00000450.1.g00002.1, FANhyb_rscf00000450.1.g00007.1, FANhyb_rscf00000451.1.g00002.1, FANhyb_rscf00000452.1.g00004.1, FANhyb_rscf00000452.1.g00006.1, FANhyb_rscf00000452.1.g00010.1, FANhyb_rscf00000453.1.g00006.1, FANhyb_rscf00000454.1.g00002.1, FANhyb_rscf00000454.1.g00004.1, FANhyb_rscf00000454.1.g00007.1, FANhyb_rscf00000454.1.g00008.1, FANhyb_rscf00000454.1.g00010.1, FANhyb_rscf00000456.1.g00004.1, FANhyb_rscf00000456.1.g00013.1, FANhyb_rscf00000457.1.g00004.1, FANhyb_rscf00000459.1.g00003.1, FANhyb_rscf00000460.1.g00001.1, FANhyb_rscf00000460.1.g00005.1,
FANhyb_rscf00000460.1.g00007.1, FANhyb_rscf00000461.1.g00004.1, FANhyb_rscf00000461.1.g00005.1, FANhyb_rscf00000463.1.g00008.1, FANhyb_rscf00000464.1.g00009.1, FANhyb_rscf00000466.1.g00006.1, FANhyb_rscf00000467.1.g00003.1, FANhyb_rscf00000468.1.g00006.1, FANhyb_rscf00000469.1.g00007.1, FANhyb_rscf00000473.1.g00002.1, FANhyb_rscf00000473.1.g00010.1, FANhyb_rscf00000477.1.g00001.1, FANhyb_rscf00000477.1.g00002.1, FANhyb_rscf00000477.1.g00005.1, FANhyb_rscf00000478.1.g00010.1, FANhyb_rscf00000478.1.g00011.1, FANhyb_rscf00000480.1.g00001.1, FANhyb_rscf00000481.1.g00004.1, FANhyb_rscf00000484.1.g00004.1, FANhyb_rscf00000484.1.g00005.1, FANhyb_rscf00000485.1.g00006.1, FANhyb_rscf00000486.1.g00002.1, FANhyb_rscf00000486.1.g00003.1, FANhyb_rscf00000486.1.g00005.1, FANhyb_rscf00000486.1.g00006.1,
FANhyb_rscf00000489.1.g00006.1, FANhyb_rscf00000489.1.g00007.1, FANhyb_rscf00000489.1.g00008.1, FANhyb_rscf00000491.1.g00003.1, FANhyb_rscf00000491.1.g00005.1, FANhyb_rscf00000492.1.g00004.1, FANhyb_rscf00000493.1.g00002.1, FANhyb_rscf00000494.1.g00001.1, FANhyb_rscf00000495.1.g00004.1, FANhyb_rscf00000496.1.g00007.1, FANhyb_rscf00000497.1.g00004.1, FANhyb_rscf00000497.1.g00005.1, FANhyb_rscf00000499.1.g00005.1, FANhyb_rscf00000499.1.g00007.1, FANhyb_rscf00000500.1.g00004.1, FANhyb_rscf00000500.1.g00006.1, FANhyb_rscf00000500.1.g00007.1, FANhyb_rscf00000501.1.g00003.1, FANhyb_rscf00000501.1.g00006.1, FANhyb_rscf00000502.1.g00005.1, FANhyb_rscf00000504.1.g00007.1, FANhyb_rscf00000506.1.g00008.1, FANhyb_rscf00000506.1.g00009.1, FANhyb_rscf00000509.1.g00012.1, FANhyb_rscf00000509.1.g00013.1

Regulon: FANhyb_rscf00007015.1.g00001.1 targets
